spermine biosynthesis

Organism: Zea mays
Source: MaizeCyc Gramene table (computationally predicted pathway/genome database)

Reaction steps:
1. S-adenosyl-L-methionine + H+ => S-adenosyl 3-(methylsulfanyl)propylamine + CO2 (EC 4.1.1.50; SAMDECARB-RXN)
   enzyme: Adenosylmethionine decarboxylase, encoded by GBWI-70686, GBWI-59211, GBWI-50327, GBWI-59212, GBWI-78428
   enzyme: adenosylmethionine decarboxylase, encoded by GBWI-76015
2. spermidine + S-adenosyl 3-(methylsulfanyl)propylamine => H+ + spermine + S-methyl-5'-thioadenosine (EC 2.5.1.22; SPERMINE-SYNTHASE-RXN)
   enzyme: Spermine synthase, encoded by GBWI-72495, GBWI-52227, GBWI-66040

Genes (9): GBWI-70686, GBWI-59211, GBWI-50327, GBWI-76015, GBWI-59212, GBWI-78428, GBWI-72495, GBWI-52227, GBWI-66040

Identifier: ARGSPECAT-PWY
Pathway class: Amide, Amidine, Amine, and Polyamine Biosynthesis
Linked pathways: spermine -> β-alanine biosynthesis; S-adenosyl-L-methionine -> S-adenosyl-L-methionine biosynthesis; spermidine -> spermidine biosynthesis I
Evidence in the reference record: experimental
References: PMID 3157043, 9573363

Summary (from the reference record of this pathway):
General Information: The polyamines (the most common of which are putrescine, spermidine and spermine) are a group of positively charged organic polycations that are involved in many biological processes, including binding to nucleic acids, stabilizing membranes, and stimulating several enzymes. In plants, polyamines have been involved in senescence and morphogenesis [PMID 11537482]. Their specific molecular functions in vivo are however not yet fully understood. putrescine and spermidine are found in all life forms, and spermine is found mostly in eukaryotes. spermine is formed by the addition of a propylamine moiety to spermidine, catalyzed by an aminopropyltransferase termed spermine synthase. The propylamine group is transferred from S-adenosyl 3-(methylthio)propylamine, which is produced by the action of the pyruvoyl-containing enzyme adenosylmethionine decarboxylase. The other product of the aminopropyltransferase reaction is S-methyl-5'-thioadenosine (MTA), which is recycled back to L-methionine.
